Organism: Helianthus annuus
Source: MapMan bin assignment (PLAZA 5.0)

Genes assigned to this bin (3):
- HanXRQChr17g0560941
- HanXRQChr15g0479201
- HanXRQChr10g0297471

MapMan bin: Protein translocation > peroxisome > importomer translocation system > receptor monoubiquitination system > membrane anchor component Pex22
Identifier: 23.4.1.3.3
Parent bin: Protein translocation > peroxisome > importomer translocation system > receptor monoubiquitination system
